# Folate biosynthesis - Varunaivibrio sulfuroxidans
KEGG pathway vsu00790
Organism: Varunaivibrio sulfuroxidans (Prokaryotes > Bacteria > Alphaproteobacteria > Varunaivibrio)
Genes are placed on KEGG's reference pathway by orthology. The organism may not use every step.
Class: Metabolism > Metabolism of cofactors and vitamins

PreQ1 biosynthesis, GTP => 7-Aminomethyl-7-deazaguanine (module M00988, complete in this genome):
1) GTP => Formamidopyrimidine nucleoside triphosphate. GTP + H2O <=> Formamidopyrimidine nucleoside triphosphate (R00428, EC 3.5.4.16). Catalysed by GTP cyclohydrolase IA: folE (P3M64_08780).
2) Formamidopyrimidine nucleoside triphosphate => 2,5-Diaminopyrimidine nucleoside triphosphate. Formamidopyrimidine nucleoside triphosphate + H2O <=> 2,5-Diaminopyrimidine nucleoside triphosphate + Formate (R05046, EC 3.5.4.16). Catalysed by GTP cyclohydrolase IA: folE.
3) 2,5-Diaminopyrimidine nucleoside triphosphate <=> 2,5-Diamino-6-(5'-triphosphoryl-3',4'-trihydroxy-2'-oxopentyl)-amino-4-oxopyrimidine (R05048, EC 3.5.4.16). Catalysed by GTP cyclohydrolase IA: folE.
4) 2,5-Diamino-6-(5'-triphosphoryl-3',4'-trihydroxy-2'-oxopentyl)-amino-4-oxopyrimidine => 7,8-Dihydroneopterin 3'-triphosphate. 7,8-Dihydroneopterin 3'-triphosphate + H2O <=> 2,5-Diamino-6-(5'-triphosphoryl-3',4'-trihydroxy-2'-oxopentyl)-amino-4-oxopyrimidine (R04639, EC 3.5.4.16). Catalysed by GTP cyclohydrolase IA: folE.
5) 7,8-Dihydroneopterin 3'-triphosphate => 6-Carboxy-5,6,7,8-tetrahydropterin. 7,8-Dihydroneopterin 3'-triphosphate + H2O <=> 6-Carboxy-5,6,7,8-tetrahydropterin + Acetaldehyde + Triphosphate (R09959, EC 4.1.2.50). Catalysed by 6-pyruvoyltetrahydropterin/6-carboxytetrahydropterin synthase: P3M64_08185.
6) 6-Carboxy-5,6,7,8-tetrahydropterin => 7-Carboxy-7-carbaguanine. 6-Carboxy-5,6,7,8-tetrahydropterin <=> 7-Carboxy-7-carbaguanine + Ammonia (R10002, EC 4.3.99.3). Catalysed by 7-carboxy-7-deazaguanine synthase: queE (P3M64_08180).
7) 7-Carboxy-7-carbaguanine => 7-Cyano-7-carbaguanine. 2 ATP + Ammonia + 7-Carboxy-7-carbaguanine <=> 2 AMP + 2 Diphosphate + 7-Cyano-7-carbaguanine (R09978, EC 6.3.4.20). Catalysed by 7-cyano-7-deazaguanine synthase: queC (P3M64_08175).
8) 7-Cyano-7-carbaguanine => 7-Aminomethyl-7-carbaguanine. 7-Aminomethyl-7-carbaguanine + 2 NADP+ <=> 7-Cyano-7-carbaguanine + 2 NADPH + 2 H+ (R07605, EC 1.7.1.13). Catalysed by 7-cyano-7-deazaguanine reductase: queF (P3M64_06720).

Molybdenum cofactor biosynthesis, GTP => molybdenum cofactor (module M00880, complete in this genome):
1) GTP => (8S)-3',8-Cyclo-7,8-dihydroguanosine 5'-triphosphate. GTP + S-Adenosyl-L-methionine + Reduced acceptor <=> (8S)-3',8-Cyclo-7,8-dihydroguanosine 5'-triphosphate + 5'-Deoxyadenosine + L-Methionine + Acceptor (R09394, EC 4.1.99.22). Catalysed by GTP 3',8-cyclase: moaA (P3M64_04270).
2) (8S)-3',8-Cyclo-7,8-dihydroguanosine 5'-triphosphate => Precursor Z. (8S)-3',8-Cyclo-7,8-dihydroguanosine 5'-triphosphate + H2O <=> Precursor Z + Diphosphate (R11372, EC 4.6.1.17). Catalysed by cyclic pyranopterin monophosphate synthase: moaC (P3M64_03095).
3) Precursor Z => Molybdopterin. Precursor Z + 2 Thiocarboxy-[sulfur-carrier protein] <=> Molybdopterin + 2 Sulfur-carrier protein (R09395, EC 2.8.1.12). Catalysed by molybdopterin synthase catalytic subunit: P3M64_04855.
4) Molybdopterin => Adenylated molybdopterin. ATP + Molybdopterin <=> Diphosphate + Adenylated molybdopterin (R09726, EC 2.7.7.75). Catalysed by molybdopterin adenylyltransferase: moaB (P3M64_11775).
5) Adenylated molybdopterin => Molybdoenzyme molybdenum cofactor. Adenylated molybdopterin + Molybdate <=> Molybdoenzyme molybdenum cofactor + AMP + H2O (R09735, EC 2.10.1.1). Catalysed by molybdopterin molybdotransferase: P3M64_03100, P3M64_04865.

Tetrahydrofolate biosynthesis, GTP => THF (module M00126, partly present):
1) GTP => Formamidopyrimidine nucleoside triphosphate. Reaction R00428 (folE), as in step 1 of module M00988.
2) Formamidopyrimidine nucleoside triphosphate => 2,5-Diaminopyrimidine nucleoside triphosphate. Reaction R05046 (folE), as in step 2 of module M00988.
3) 2,5-Diaminopyrimidine nucleoside triphosphate => 2,5-Diamino-6-(5'-triphosphoryl-3',4'-trihydroxy-2'-oxopentyl)-amino-4-oxopyrimidine. Reaction R05048 (folE), as in step 3 of module M00988.
4) 2,5-Diamino-6-(5'-triphosphoryl-3',4'-trihydroxy-2'-oxopentyl)-amino-4-oxopyrimidine => 7,8-Dihydroneopterin 3'-triphosphate. Reaction R04639 (folE), as in step 4 of module M00988.
5) 7,8-Dihydroneopterin 3'-triphosphate => Dihydroneopterin phosphate. Reaction R04638. No gene is listed for this step.
6) Dihydroneopterin phosphate => 7,8-Dihydroneopterin. Reaction R04621. No gene is listed for this step.
7) 7,8-Dihydroneopterin => 6-(Hydroxymethyl)-7,8-dihydropterin. 7,8-Dihydroneopterin <=> Glycolaldehyde + 6-(Hydroxymethyl)-7,8-dihydropterin (R03504, EC 4.1.2.25). Catalysed by 7,8-dihydroneopterin aldolase/epimerase/oxygenase: folB (P3M64_04885).
8) 6-(Hydroxymethyl)-7,8-dihydropterin => 6-Hydroxymethyl-7,8-dihydropterin diphosphate. ATP + 6-(Hydroxymethyl)-7,8-dihydropterin <=> AMP + 6-Hydroxymethyl-7,8-dihydropterin diphosphate (R03503, EC 2.7.6.3). Catalysed by 2-amino-4-hydroxy-6-hydroxymethyldihydropteridine diphosphokinase: folK (P3M64_02895).
9) From the product of step 7: 6-(Hydroxymethyl)-7,8-dihydropterin => Dihydropteroate. 6-(Hydroxymethyl)-7,8-dihydropterin + 4-Aminobenzoate <=> Dihydropteroate + H2O (R03066, EC 2.5.1.15). Catalysed by dihydropteroate synthase: folP (P3M64_05310).
10) From the product of step 8: 6-Hydroxymethyl-7,8-dihydropterin diphosphate => Dihydropteroate. 6-Hydroxymethyl-7,8-dihydropterin diphosphate + 4-Aminobenzoate <=> Diphosphate + Dihydropteroate (R03067, EC 2.5.1.15). Catalysed by dihydropteroate synthase: folP.
11) Dihydropteroate => Dihydrofolate. ATP + Dihydropteroate + L-Glutamate <=> ADP + Orthophosphate + Dihydrofolate (R02237, EC 6.3.2.12, 6.3.2.17). Catalysed by dihydrofolate synthase / folylpolyglutamate synthase: P3M64_07395.
12) Dihydrofolate <=> Tetrahydrofolate. Reaction R00936 or R00939. No gene is listed for this step.

Further reactions:
  GTP => 2,5-Diamino-6-(5-phospho-D-ribosylamino)pyrimidin-4(3H)-one. GTP + 4 H2O <=> Formate + 2,5-Diamino-6-(5-phospho-D-ribosylamino)pyrimidin-4(3H)-one + 2 Orthophosphate (R00425, EC 3.5.4.25). Catalysed by GTP cyclohydrolase II: ribA (P3M64_09410); 3,4-dihydroxy 2-butanone 4-phosphate synthase / GTP cyclohydrolase II: ribB (P3M64_02690).
  7,8-Dihydroneopterin 3'-triphosphate => 6-Pyruvoyltetrahydropterin. 7,8-Dihydroneopterin 3'-triphosphate <=> 6-Pyruvoyltetrahydropterin + Triphosphate (R04286, EC 4.2.3.12). Catalysed by 6-pyruvoyltetrahydropterin/6-carboxytetrahydropterin synthase: P3M64_08185.
  7,8-Dihydroneopterin => 7,8-Dihydroxanthopterin. 7,8-Dihydroneopterin + Oxygen <=> 7,8-Dihydroxanthopterin + Formate + Glycolaldehyde (R11037, EC 1.13.11.81). Catalysed by 7,8-dihydroneopterin aldolase/epimerase/oxygenase: folB.
  7,8-Dihydroneopterin <=> 7,8-Dihydromonapterin (R11073, EC 5.1.99.8). Catalysed by 7,8-dihydroneopterin aldolase/epimerase/oxygenase: folB.
  Tetrahydrofolate <=> THF-L-glutamate. ATP + Tetrahydrofolate + L-Glutamate <=> ADP + Orthophosphate + THF-L-glutamate (R00942, EC 6.3.2.17). Catalysed by dihydrofolate synthase / folylpolyglutamate synthase: P3M64_07395.
  4a-Hydroxytetrahydrobiopterin => Dihydrobiopterin. 4a-Hydroxytetrahydrobiopterin <=> Dihydrobiopterin + H2O (R04734, EC 4.2.1.96). Catalysed by 4a-hydroxytetrahydrobiopterin dehydratase: P3M64_09760.
  Molybdoenzyme molybdenum cofactor => Guanylyl molybdenum cofactor. Molybdoenzyme molybdenum cofactor + GTP <=> Guanylyl molybdenum cofactor + Diphosphate (R11581, EC 2.7.7.77). Catalysed by molybdenum cofactor guanylyltransferase: mobA (P3M64_12240).
  THF-polyglutamate <=> THF-polyglutamate. ATP + THF-polyglutamate(n) + L-Glutamate <=> ADP + Orthophosphate + THF-polyglutamate(n+1) (R04241, EC 6.3.2.17). Catalysed by dihydrofolate synthase / folylpolyglutamate synthase: P3M64_07395.

Modules complete in this genome:
  Molybdenum cofactor biosynthesis, GTP => molybdenum cofactor (M00880)
  PreQ1 biosynthesis, GTP => 7-Aminomethyl-7-deazaguanine (M00988)
